Organism: Solanum pennellii
Source: SpennelliiCyc enzyme list, placed on PMN pathways by enzyme name (computationally predicted pathway/genome database)

Steps:
1. 3-methyl-2-oxobutanoate + a [BCAA dehydrogenase E2 protein] N6-lipoyl-L-lysine + H+ => an [apo BCAA dehydrogenase E2 protein] N6-S-[2-methylpropanoyl]dihydrolipoyl-L-lysine + CO2 (EC 1.2.4.4)
   enzyme: 3-methyl-2-oxobutanoate dehydrogenase, encoded by Sopen12g024370, Sopen07g012270, Sopen07g024440, Sopen04g026230, Sopen04g026240, Sopen04g026270, Sopen01g017080, Sopen05g031810, Sopen05g034880, Sopen06g019920, Sopen06g019930
   follows step 3
2. an [apo BCAA dehydrogenase E2 protein] N6-S-[2-methylpropanoyl]dihydrolipoyl-L-lysine + coenzyme A => isobutanoyl-CoA + an [apo BCAA dehydrogenase E2 protein] N6-dihydrolipoyl-L-lysine (EC 2.3.1.168)
   enzyme: dihydrolipoyllysine-residue (2-methylpropanoyl)transferase, encoded by Sopen01g028100
3. an [apo BCAA dehydrogenase E2 protein] N6-dihydrolipoyl-L-lysine + NAD+ <=> a [BCAA dehydrogenase E2 protein] N6-lipoyl-L-lysine + NADH + H+ (EC 1.8.1.4)
   enzyme: dihydrolipoamide dehydrogenase, encoded by Sopen01g043880, Sopen12g033810, Sopen05g031610, Sopen05g031810

Genes (15): Sopen12g024370, Sopen07g012270, Sopen07g024440, Sopen04g026230, Sopen04g026240, Sopen04g026270, Sopen01g017080, Sopen05g031810, Sopen05g034880, Sopen06g019920, Sopen06g019930, Sopen01g028100, Sopen01g043880, Sopen12g033810, Sopen05g031610

Pathway name: 2-oxoisovalerate decarboxylation to isobutanoyl-CoA

Identifier: PWY-5046
Synonyms: branched-chain α-keto acid dehydrogenase system; branched-chain α-keto acid dehydrogenase complex; branched-chain 2-oxo acid dehydrogenase complex; branched-chain 2-oxo acid dehydrogenase system
Pathway class: Respiration
Evidence in the reference record: computational

Summary (from the reference record of this pathway):
General information: Branched-chain α-keto acid dehydrogenase, also known as BCKDH, is a mitochondrial multienzyme complex that catalyzes the oxidative decarboxylation of branched-chain α-keto acids, which are the result of the deamination of branched-chain amino acids, such as L-leucine, L-isoleucine and L-valine (see superpathway of leucine, valine, and isoleucine biosynthesis). BCKDH is composed of three catalytic units: (i) a branched-chain α-keto acid decarboxylase, also refered to as E1 subunit (EC 1.2.4.4). This subunit is itself composed of two types of subunits: E1α and E1β; (ii) a dihydrolipoyl transacylase, E2 (EC 2.3.1.168), which was shown to form a 24-mer core with octagonal symmetry [PMID 10933498]; and (iii) a dihydrolipoyl dehydrogenase E3 (EC 1.8.1.4).
